MapMan bin: Cell cycle organisation > germline development > male germ cell division > transcription factor (DUO1)
Species: Triticum dicoccoides
Database: MapMan bin assignment (PLAZA 5.0)
Identifier: 13.7.1.1
Parent bin: Cell cycle organisation > germline development > male germ cell division

Genes assigned to this bin (4):
TRIDC7AG032340 TRIDC2BG063430 TRIDC7BG022040 TRIDC2AG059930
